NADH dehydrogenase in Clostridium perfringens ATCC 13124

Genome GCF_000013285.1 (Clostridia); 1 of 15 orthologous groups present.

- NuoI, Formate hydrogenlyase subunit 6/NADH:ubiquinone oxidoreductase 23 kD subunit (chain I) (COG1143; EC 7.1.1.2): CPF_RS05570 (WP_011590584.1, 272 aa), CPF_RS06450 (WP_003470383.1, 273 aa), CPF_RS13460 (WP_003452217.1, 56 aa)
Not found in this genome: NuoB (COG0377), NuoD (COG0649), NuoK (COG0713), NuoA (COG0838), NuoJ (COG0839), NuoC (COG0852), NuoH (COG1005), NuoN (COG1007), NuoM (COG1008), NuoL (COG1009), NuoG (COG1034), NuoF (COG1894), NuoE (COG1905), NDUFA12 (COG3761)
